Prephenate biosynthesis in Candidatus Endomicrobiellum trichonymphae

Class: Metabolic intermediate biosynthesis. Proteins placed by automatic annotation (unreviewed entries).

Sub-pathway: prephenate from chorismate
Step 1 of 1: chorismate mutase (EC 5.4.99.5); prephenate dehydratase (EC 4.2.1.51). Genes: TGRD_536 (B1GYQ6), ATZ36_14645 (A0A1E5ILR6)
  chorismate = prephenate [RHEA:13897]
  prephenate + H(+) = 3-phenylpyruvate + CO2 + H2O [RHEA:21648]
